Protein biosynthesis > ribosome biogenesis > large ribosomal subunit (LSU) > LSU processome > pre-60S ribosomal subunit nuclear assembly > assembly factor (RID3)
Tarenaya hassleriana, MapMan bin assignment (PLAZA 5.0)

Identifier: 17.1.2.2.1.13
Parent bin: Protein biosynthesis > ribosome biogenesis > large ribosomal subunit (LSU) > LSU processome > pre-60S ribosomal subunit nuclear assembly

Genes assigned to this bin (3):
- THA.LOC104811594
- THA.LOC104816707
- THA.LOC104798895
